A KEGG organism pathway
Organism: Thalassospira sp. GO-4 (Prokaryotes > Bacteria > Alphaproteobacteria > Thalassospira)
Projected from a reference pathway through KEGG orthologs, so not all of it need apply to this organism.

[Reaction sequence 1]
1) Choline => Betaine aldehyde. Choline + Acceptor <=> Betaine aldehyde + Reduced acceptor (R01025, EC 1.1.99.1). Catalysed by choline dehydrogenase: betA (M9H61_05245).
2) Betaine aldehyde => Betaine. Betaine aldehyde + NAD+ + H2O <=> Betaine + NADH + 2 H+ (R02565, EC 1.2.1.8). Catalysed by betaine-aldehyde dehydrogenase: betB (M9H61_05250). Alternatively: Betaine aldehyde + NADP+ + H2O <=> Betaine + NADPH + 2 H+ (R02566, EC 1.2.1.8). Catalysed by betaine-aldehyde dehydrogenase: betB.

[Reaction sequence 2 (genes listed for only part of it)]
1) Tetrahydrofolate <=> 5,10-Methylenetetrahydrofolate. 5,10-Methylenetetrahydrofolate + Glycine + H2O <=> Tetrahydrofolate + L-Serine (R00945, EC 2.1.2.1). Catalysed by glycine hydroxymethyltransferase: M9H61_04425.
2) 5,10-Methylenetetrahydrofolate <=> 5,10-Methenyltetrahydrofolate. 5,10-Methylenetetrahydrofolate + NADP+ <=> 5,10-Methenyltetrahydrofolate + NADPH (R01220, EC 1.5.1.5). Catalysed by methylenetetrahydrofolate dehydrogenase (NADP+) / methenyltetrahydrofolate cyclohydrolase: folD (M9H61_11485).
3) 5,10-Methenyltetrahydrofolate <=> 10-Formyltetrahydrofolate. 5,10-Methenyltetrahydrofolate + H2O <=> 10-Formyltetrahydrofolate + H+ (R01655, EC 3.5.4.9). Catalysed by methylenetetrahydrofolate dehydrogenase (NADP+) / methenyltetrahydrofolate cyclohydrolase: folD.
4) 10-Formyltetrahydrofolate <=> Tetrahydrofolate. Reaction R00943. No gene is listed for this step.

[Reaction sequence 3 (genes listed for only part of it)]
1) L-Methionine => S-Adenosyl-L-methionine. Orthophosphate + Diphosphate + S-Adenosyl-L-methionine <=> ATP + L-Methionine + H2O (R00177, EC 2.5.1.6). Catalysed by S-adenosylmethionine synthetase: metK (M9H61_13760).
2) S-Adenosyl-L-methionine => S-Adenosyl-L-homocysteine. S-Adenosyl-L-methionine + DNA cytosine <=> S-Adenosyl-L-homocysteine + 5-Methylcytosine in DNA (R04858, EC 2.1.1.37). Catalysed by DNA (cytosine-5)-methyltransferase 1: dcm (M9H61_00020), M9H61_12240.
3) S-Adenosyl-L-homocysteine => L-Homocysteine. S-Adenosyl-L-homocysteine + H2O <=> Adenosine + L-Homocysteine (R00192, EC 3.13.2.1). Catalysed by adenosylhomocysteinase: ahcY (M9H61_12820), M9H61_16740.
4) L-Serine + L-Homocysteine => L-Cystathionine. Reaction R01290. No gene is listed for this step.

[Further reactions]
* 5-Methyltetrahydrofolate <=> Tetrahydrofolate. 5-Methyltetrahydrofolate + L-Homocysteine <=> Tetrahydrofolate + L-Methionine (R00946, EC 2.1.1.13). Catalysed by 5-methyltetrahydrofolate--homocysteine methyltransferase: metH (M9H61_18975).
* Tetrahydrofolate <=> 5,10-Methylenetetrahydrofolate. [Protein]-S8-aminomethyldihydrolipoyllysine + Tetrahydrofolate <=> Dihydrolipoylprotein + 5,10-Methylenetetrahydrofolate + Ammonia (R04125, EC 2.1.2.10). Catalysed by glycine cleavage system T protein (aminomethyltransferase): gcvT (M9H61_16795).
* 5,10-Methylenetetrahydrofolate <=> Dihydrofolate. dUMP + 5,10-Methylenetetrahydrofolate <=> Dihydrofolate + dTMP (R02101, EC 2.1.1.45). Catalysed by thymidylate synthase: M9H61_00210.
* Dihydrofolate <=> Tetrahydrofolate. Tetrahydrofolate + NAD+ <=> Dihydrofolate + NADH + H+ (R00936, EC 1.5.1.3). Catalysed by dihydrofolate reductase: M9H61_00205.
* Dihydrofolate <=> Tetrahydrofolate. Tetrahydrofolate + NADP+ <=> Dihydrofolate + NADPH + H+ (R00939, EC 1.5.1.3). Catalysed by dihydrofolate reductase: M9H61_00205.
* 5,10-Methylenetetrahydrofolate => 5-Methyltetrahydrofolate. 5-Methyltetrahydrofolate + NAD+ <=> 5,10-Methylenetetrahydrofolate + NADH + H+ (R07168, EC 1.5.1.54). Catalysed by methylenetetrahydrofolate reductase (NADH): metF (M9H61_18965).
* 5,10-Methenyltetrahydrofolate => Folinic acid. Folinic acid <=> 5,10-Methenyltetrahydrofolate + H2O (R02300, EC 2.1.2.10). Catalysed by glycine cleavage system T protein (aminomethyltransferase): gcvT.
* Folinic acid => 5,10-Methenyltetrahydrofolate. ATP + Folinic acid + H+ <=> ADP + Orthophosphate + 5,10-Methenyltetrahydrofolate (R02301, EC 6.3.3.2). Catalysed by 5-formyltetrahydrofolate cyclo-ligase: M9H61_00400.
* 5,10-Methenyltetrahydrofolate => Tetrahydrofolate. 5'-Phosphoribosylglycinamide + 5,10-Methenyltetrahydrofolate + H2O <=> 5'-Phosphoribosyl-N-formylglycinamide + Tetrahydrofolate (R04326, EC 2.1.2.2). Catalysed by phosphoribosylglycinamide formyltransferase 1: purN (M9H61_01160).
* 10-Formyltetrahydrofolate => Tetrahydrofolate. 10-Formyltetrahydrofolate + H2O <=> Formate + Tetrahydrofolate (R00944, EC 3.5.1.10). Catalysed by formyltetrahydrofolate deformylase: purU (M9H61_12415), purU (M9H61_20520).
* 10-Formyltetrahydrofolate <=> Tetrahydrofolate. 10-Formyltetrahydrofolate + 5'-Phosphoribosylglycinamide <=> Tetrahydrofolate + 5'-Phosphoribosyl-N-formylglycinamide (R04325, EC 2.1.2.2). Catalysed by phosphoribosylglycinamide formyltransferase 1: purN.
* 10-Formyltetrahydrofolate <=> Tetrahydrofolate. 10-Formyltetrahydrofolate + 1-(5'-Phosphoribosyl)-5-amino-4-imidazolecarboxamide <=> Tetrahydrofolate + 1-(5'-Phosphoribosyl)-5-formamido-4-imidazolecarboxamide (R04560, EC 2.1.2.3). Catalysed by phosphoribosylaminoimidazolecarboxamide formyltransferase / IMP cyclohydrolase: purH (M9H61_15105).
* Folate => Tetrahydrofolate. Tetrahydrofolate + 2 NAD+ <=> Folate + 2 NADH + 2 H+ (R00937, EC 1.5.1.3). Catalysed by dihydrofolate reductase: M9H61_00205.
* Folate => Tetrahydrofolate. Tetrahydrofolate + 2 NADP+ <=> Folate + 2 NADPH + 2 H+ (R00940, EC 1.5.1.3). Catalysed by dihydrofolate reductase: M9H61_00205.
* Folate <=> Dihydrofolate. Dihydrofolate + NAD+ <=> Folate + NADH + H+ (R02235, EC 1.5.1.3). Catalysed by dihydrofolate reductase: M9H61_00205.
* Folate <=> Dihydrofolate. Dihydrofolate + NADP+ <=> Folate + NADPH + H+ (R02236, EC 1.5.1.3). Catalysed by dihydrofolate reductase: M9H61_00205.

[Other genes on the map]
* gcvPA (M9H61_16805): (GenBank) aminomethyl-transferring glycine dehydrogenase subunit GcvPA [K00282; EC 1.4.4.2]
* gcvPB (M9H61_16810): (GenBank) aminomethyl-transferring glycine dehydrogenase subunit GcvPB [K00283; EC 1.4.4.2]
* lpdA (M9H61_04710): (GenBank) dihydrolipoyl dehydrogenase [K00382; EC 1.8.1.4]
* lpdA (M9H61_11805): (GenBank) dihydrolipoyl dehydrogenase [K00382; EC 1.8.1.4]
* gcvH (M9H61_16800): (GenBank) glycine cleavage system protein GcvH [K02437]

This pathway is One carbon pool by folate - Thalassospira sp. GO-4.
KEGG pathway thgo00670
Class: Metabolism > Metabolism of cofactors and vitamins

[Modules complete in this genome]
* Tetrahydrofolate biosynthesis, GTP => THF (M00126)
* Betaine biosynthesis, choline => betaine (M00555)
* Glycine cleavage system (M00621)
